AGORA2 Burkholderia cepacia LO6: Glycerophospholipid metabolism (part 1 of 2)
Organism: Burkholderia cepacia LO6
182 reactions and 27 genes.

1. 14-methyl-hexa-decanoyl-ACP[acyl-carrier-protein] transferase (AIHPDCOATA), EC 2.3.1.180
   14-methyl-hexa-decanoyl-ACP + CoA <=> acyl carrier protein + fa12coa,Anteiso-C17:0 CoA Anteisoheptadecanoyl-CoA  (cytosol)
   Genes: Burkholderia_cepacia_LO6__.RAST.CDS.3449 or Burkholderia_cepacia_LO6__.RAST.CDS.3266

2. 2-methylbutanoyl-CoA[acyl-carrier-protein] transferase (2MBCOATA), EC 2.3.1.180
   2-methylbutanoyl-CoA(4-) + acyl carrier protein <=> 2-methylbutanoyl-ACP,2-methylbutyryl-ACP + CoA  (cytosol)
   Genes: Burkholderia_cepacia_LO6__.RAST.CDS.3449 or Burkholderia_cepacia_LO6__.RAST.CDS.3266

3. 12-methyl-tetra-decanoyl-ACP[acyl-carrier-protein] transferase (AIPDCOATA), EC 2.3.1.180
   12-methyl-tetra-decanoyl-ACP + CoA <=> acyl carrier protein + fa4coa,Anteiso-C15:0 CoA Anteisopentadecanoyl-CoA  (cytosol)
   Genes: Burkholderia_cepacia_LO6__.RAST.CDS.3449 or Burkholderia_cepacia_LO6__.RAST.CDS.3266

4. 2-methylpropionyl-CoA[acyl-carrier-protein] transferase (IBCOATA), EC 2.3.1.180
   acyl carrier protein + isobutyryl-CoA(4-) <=> 2-methylpropionyl-ACP,isobutyryl-ACP + CoA  (cytosol)
   Genes: Burkholderia_cepacia_LO6__.RAST.CDS.3266 or Burkholderia_cepacia_LO6__.RAST.CDS.3449

5. 14-methyl-pentadecanoyl-ACP[acyl-carrier-protein] transferase (IHDCOATA), EC 2.3.1.180
   14-methyl-pentadecanoyl-ACP + CoA <=> acyl carrier protein + fa6coa,Iso-C16:0 CoA Isohexadecanoyl-CoA  (cytosol)
   Genes: Burkholderia_cepacia_LO6__.RAST.CDS.3449 or Burkholderia_cepacia_LO6__.RAST.CDS.3266

6. 15-methyl-hexa-decanoyl-ACP[acyl-carrier-protein] transferase (IHPDCOATA), EC 2.3.1.180
   15-methyl-hexa-decanoyl-ACP + CoA <=> acyl carrier protein + fa11coa, Iso-C17:0 CoA Isoheptadecanoyl-CoA  (cytosol)
   Genes: Burkholderia_cepacia_LO6__.RAST.CDS.3449 or Burkholderia_cepacia_LO6__.RAST.CDS.3266

7. 13-methyl-tetra-decanoyl-ACP[acyl-carrier-protein] transferase (IPDCOATA), EC 2.3.1.180
   13-methyl-tetra-decanoyl-ACP + CoA <=> acyl carrier protein + fa3coa,Iso-C15:0 CoA Isopentadecanoyl-CoA  (cytosol)
   Genes: Burkholderia_cepacia_LO6__.RAST.CDS.3449 or Burkholderia_cepacia_LO6__.RAST.CDS.3266

8. 12-methyl-tridecanoyl-ACP[acyl-carrier-protein] transferase (ITDCOATA), EC 2.3.1.180
   12-methyl-tridecanoyl-ACP + CoA <=> acyl carrier protein + fa1coa,Iso-C14:0 CoA Isotetradecanoyl-CoA  (cytosol)
   Genes: Burkholderia_cepacia_LO6__.RAST.CDS.3266 or Burkholderia_cepacia_LO6__.RAST.CDS.3449

9. 3-methylbutanoyl-CoA[acyl-carrier-protein] transferase (IVCOATA), EC 2.3.1.180
   acyl carrier protein + Isovaleryl-CoA <=> 3-methylbutanoyl-ACP,isovaleryl-ACP + CoA  (cytosol)
   Genes: Burkholderia_cepacia_LO6__.RAST.CDS.3449 or Burkholderia_cepacia_LO6__.RAST.CDS.3266

10. hexadecanoyl-ACP[acyl-carrier-protein] transferase (PMTCOATA), EC 2.3.1.180
   CoA + Palmitoyl-ACP (n-C16:0ACP) <=> acyl carrier protein + Palmitoyl-CoA (n-C16:0CoA)  (cytosol)
   Genes: Burkholderia_cepacia_LO6__.RAST.CDS.3449 or Burkholderia_cepacia_LO6__.RAST.CDS.3266

11. stearyl-ACP[acyl-carrier-protein] transferase (STCOATA), EC 2.3.1.180
   CoA + Octadecanoyl-ACP (n-C18:0ACP) <=> acyl carrier protein + Stearoyl-CoA (n-C18:0CoA)  (cytosol)
   Genes: Burkholderia_cepacia_LO6__.RAST.CDS.3266 or Burkholderia_cepacia_LO6__.RAST.CDS.3449

12. tetradecanoyl-ACP[acyl-carrier-protein] transferase (TDCOATA), EC 2.3.1.180
   CoA + Myristoyl-ACP (n-C14:0ACP) <=> acyl carrier protein + Tetradecanoyl-CoA (n-C14:0CoA)  (cytosol)
   Genes: Burkholderia_cepacia_LO6__.RAST.CDS.3266 or Burkholderia_cepacia_LO6__.RAST.CDS.3449

13. myristoyl-1-acylglycerol-3-phosphate O-acyltransferase (ACOAAGPAT140), EC 2.3.1.51
   1-tetradecanoyl-sn-glycerol 3-phosphate + Tetradecanoyl-CoA (n-C14:0CoA) => CoA + 1,2-ditetradecanoyl-sn-glycerol 3-phosphate  (cytosol)
   Genes: Burkholderia_cepacia_LO6__.RAST.CDS.3720 or Burkholderia_cepacia_LO6__.RAST.CDS.3161

14. CDP-diacylglycerol synthetase (n-C14:0) (DASYN140), EC 2.7.7.41
   CTP + H+ + 1,2-ditetradecanoyl-sn-glycerol 3-phosphate => CDP-1,2-ditetradecanoylglycerol + Diphosphate  (cytosol)
   Genes: Burkholderia_cepacia_LO6__.RAST.CDS.3162 or Burkholderia_cepacia_LO6__.RAST.CDS.2394

15. Phosphatidylglycerol synthase (n-C14:0) (PGSA140), EC 2.7.8.5
   CDP-1,2-ditetradecanoylglycerol + Glycerol 3-phosphate => CMP + H+ + Phosphatidylglycerophosphate (ditetradecanoyl, n-C14:0)  (cytosol)
   Genes: Burkholderia_cepacia_LO6__.RAST.CDS.3426 or Burkholderia_cepacia_LO6__.RAST.CDS.5430 or Burkholderia_cepacia_LO6__.RAST.CDS.3159

16. phosphatidylglycerol phosphate phosphatase (n-C14:0) (PGPP140), EC 3.1.3.27
   H2O + Phosphatidylglycerophosphate (ditetradecanoyl, n-C14:0) => Phosphatidylglycerol (ditetradecanoyl, n-C14:0) + phosphate  (cytosol)
   Genes: Burkholderia_cepacia_LO6__.RAST.CDS.3954

17. myristoyl-cardiolipin synthase (CLPNS140), EC 2.7.8.-
   2 Phosphatidylglycerol (ditetradecanoyl, n-C14:0) <=> cardiolipin (tetratetradecanoyl, n-C14:0) + Glycerol  (cytosol)
   Genes: Burkholderia_cepacia_LO6__.RAST.CDS.1622 or Burkholderia_cepacia_LO6__.RAST.CDS.1592 or Burkholderia_cepacia_LO6__.RAST.CDS.2374

18. palmitoyl-cardiolipin synthase (CLPNS160), EC 2.7.8.-
   2 Phosphatidylglycerol (dihexadecanoyl, n-C16:0) <=> cardiolipin (tetrahexadecanoyl, n-C16:0) + Glycerol  (cytosol)
   Genes: Burkholderia_cepacia_LO6__.RAST.CDS.1622 or Burkholderia_cepacia_LO6__.RAST.CDS.2374 or Burkholderia_cepacia_LO6__.RAST.CDS.1592

19. stearoyl-cardiolipin synthase (CLPNS180), EC 2.7.8.-
   2 Phosphatidylglycerol (dioctadecanoyl, n-C18:0) <=> cardiolipin (tetraoctadecanoyl, n-C18:0) + Glycerol  (cytosol)
   Genes: Burkholderia_cepacia_LO6__.RAST.CDS.1622 or Burkholderia_cepacia_LO6__.RAST.CDS.2374 or Burkholderia_cepacia_LO6__.RAST.CDS.1592

20. anteisopentadecanoyl-cardiolipin synthase (CLPNSAI15), EC 2.7.8.-
   2 Phosphatidylglycerol (12-methyl-tetradecanoyl, anteiso-C15) <=> cardiolipin (12-methyl-tetradecanoyl, anteiso-C15) + Glycerol  (cytosol)
   Genes: Burkholderia_cepacia_LO6__.RAST.CDS.1592 or Burkholderia_cepacia_LO6__.RAST.CDS.2374 or Burkholderia_cepacia_LO6__.RAST.CDS.1622

21. anteisoheptadecanoyl-cardiolipin synthase (CLPNSAI17), EC 2.7.8.-
   2 Phosphatidylglycerol (14-methyl-hexadecanoyl, anteiso-C17) <=> cardiolipin (14-methyl-hexadecanoyl, anteiso-C17) + Glycerol  (cytosol)
   Genes: Burkholderia_cepacia_LO6__.RAST.CDS.1622 or Burkholderia_cepacia_LO6__.RAST.CDS.1592 or Burkholderia_cepacia_LO6__.RAST.CDS.2374

22. isotetradecanoyl-cardiolipin synthase (CLPNSI14), EC 2.7.8.-
   2 Phosphatidylglycerol (12-methyltridecanoyl, iso-C14) <=> cardiolipin (12-methyl-tridecanoyl, iso-C14) + Glycerol  (cytosol)
   Genes: Burkholderia_cepacia_LO6__.RAST.CDS.1592 or Burkholderia_cepacia_LO6__.RAST.CDS.2374 or Burkholderia_cepacia_LO6__.RAST.CDS.1622

23. isopentadecanoyl-cardiolipin synthase (CLPNSI15), EC 2.7.8.-
   2 Phosphatidylglycerol (13-methyltetradecanoyl, iso-C15) <=> cardiolipin (13-methyl-tetradecanoyl, iso-C15) + Glycerol  (cytosol)
   Genes: Burkholderia_cepacia_LO6__.RAST.CDS.1592 or Burkholderia_cepacia_LO6__.RAST.CDS.2374 or Burkholderia_cepacia_LO6__.RAST.CDS.1622

24. isohexadecanoyl-cardiolipin synthase (CLPNSI16), EC 2.7.8.-
   2 Phosphatidylglycerol (14-methylpentadecanoyl, iso-C16) <=> cardiolipin (14-methyl-pentadecanoyl, iso-C16) + Glycerol  (cytosol)
   Genes: Burkholderia_cepacia_LO6__.RAST.CDS.1592 or Burkholderia_cepacia_LO6__.RAST.CDS.2374 or Burkholderia_cepacia_LO6__.RAST.CDS.1622

25. isoheptadecanoyl-cardiolipin synthase (CLPNSI17), EC 2.7.8.-
   2 Phosphatidylglycerol (15-methyl-hexadecanoyl, iso-C17) <=> cardiolipin (15-methyl-hexadecanoyl, iso-C17) + Glycerol  (cytosol)
   Genes: Burkholderia_cepacia_LO6__.RAST.CDS.1622 or Burkholderia_cepacia_LO6__.RAST.CDS.1592 or Burkholderia_cepacia_LO6__.RAST.CDS.2374

26. Glycerol Kinase (GLYK), EC 2.7.1.30
   ATP + Glycerol => ADP + Glycerol 3-phosphate + H+  (cytosol)
   Genes: Burkholderia_cepacia_LO6__.RAST.CDS.1670

27. glycerol-3-phosphate acyltransferase (C12:0) (G3PAT120), EC 2.3.1.15
   Dodecanoyl-ACP (n-C12:0ACP) + Glycerol 3-phosphate => 1-acyl-sn-glycerol 3-phosphate(2-) + acyl carrier protein  (cytosol)
   Genes: Burkholderia_cepacia_LO6__.RAST.CDS.1798 and Burkholderia_cepacia_LO6__.RAST.CDS.3451

28. 1-tetradecanoyl-sn-glycerol 3-phosphate O-acyltransferase (n-C12:0) (AGPAT120), EC 2.3.1.51
   1-acyl-sn-glycerol 3-phosphate(2-) + Dodecanoyl-ACP (n-C12:0ACP) => acyl carrier protein + 1,2-didodecanoyl-sn-glycerol 3-phosphate  (cytosol)
   Genes: Burkholderia_cepacia_LO6__.RAST.CDS.3161 or Burkholderia_cepacia_LO6__.RAST.CDS.3720

29. CDP-diacylglycerol synthetase (n-C12:0) (DASYN120), EC 2.7.7.41
   CTP + H+ + 1,2-didodecanoyl-sn-glycerol 3-phosphate => CDP-1,2-didodecanoylglycerol + Diphosphate  (cytosol)
   Genes: Burkholderia_cepacia_LO6__.RAST.CDS.3162 or Burkholderia_cepacia_LO6__.RAST.CDS.2394

30. Phosphatidylglycerol synthase (n-C12:0) (PGSA120), EC 2.7.8.5
   CDP-1,2-didodecanoylglycerol + Glycerol 3-phosphate => CMP + H+ + Phosphatidylglycerophosphate (didodecanoyl, n-C12:0)  (cytosol)
   Genes: Burkholderia_cepacia_LO6__.RAST.CDS.5430 or Burkholderia_cepacia_LO6__.RAST.CDS.3426 or Burkholderia_cepacia_LO6__.RAST.CDS.3159

31. phosphatidylglycerol phosphate phosphatase (n-C14:0) (PGPP120), EC 3.1.3.27
   H2O + Phosphatidylglycerophosphate (didodecanoyl, n-C12:0) => Phosphatidylglycerol (didodecanoyl, n-C12:0) + phosphate  (cytosol)
   Genes: Burkholderia_cepacia_LO6__.RAST.CDS.3954

32. Phosphatidylserine syntase (n-C12:0) (PSSA120), EC 2.7.8.8
   CDP-1,2-didodecanoylglycerol + L-serine => CMP + H+ + phosphatidylserine (didodecanoyl, n-C12:0)  (cytosol)
   Genes: Burkholderia_cepacia_LO6__.RAST.CDS.2146

33. Phosphatidylserine decarboxylase (n-C12:0) (PSD120), EC 4.1.1.65
   H+ + phosphatidylserine (didodecanoyl, n-C12:0) => CO2 + phosphatidylethanolamine (didodecanoyl, n-C12:0)  (cytosol)
   Genes: Burkholderia_cepacia_LO6__.RAST.CDS.654 or Burkholderia_cepacia_LO6__.RAST.CDS.2145

34. Lysophospholipase L1 (2-acylglycerophosphotidate, n-C12:0) (LPLIPAL1A120), EC 3.1.1.5
   1-acyl-sn-glycerol 3-phosphate(2-) + H2O => laurate + Glycerol 3-phosphate + H+  (cytosol)
   Genes: Burkholderia_cepacia_LO6__.RAST.CDS.3517

35. glycerol-3-phosphate acyltransferase (C14:0) (G3PAT140), EC 2.3.1.15
   Glycerol 3-phosphate + Myristoyl-ACP (n-C14:0ACP) => 1-tetradecanoyl-sn-glycerol 3-phosphate + acyl carrier protein  (cytosol)
   Genes: Burkholderia_cepacia_LO6__.RAST.CDS.1798 and Burkholderia_cepacia_LO6__.RAST.CDS.3451

36. 1-tetradecanoyl-sn-glycerol 3-phosphate O-acyltransferase (n-C14:0) (AGPAT140), EC 2.3.1.51
   1-tetradecanoyl-sn-glycerol 3-phosphate + Myristoyl-ACP (n-C14:0ACP) => acyl carrier protein + 1,2-ditetradecanoyl-sn-glycerol 3-phosphate  (cytosol)
   Genes: Burkholderia_cepacia_LO6__.RAST.CDS.3720 or Burkholderia_cepacia_LO6__.RAST.CDS.3161

37. Lysophospholipase L1 (2-acylglycerophosphotidate, n-C14:0) (LPLIPAL1A140), EC 3.1.1.5
   1-tetradecanoyl-sn-glycerol 3-phosphate + H2O => Glycerol 3-phosphate + H+ + tetradecanoate (n-C14:0)  (cytosol)
   Genes: Burkholderia_cepacia_LO6__.RAST.CDS.3517

38. glycerol-3-phosphate acyltransferase (C14:1) (G3PAT141), EC 2.3.1.15
   Glycerol 3-phosphate + cis-tetradec-7-enoyl-[acyl-carrier protein] (n-C14:1) => 1-tetradec-7-enoyl-sn-glycerol 3-phosphate + acyl carrier protein  (cytosol)
   Genes: Burkholderia_cepacia_LO6__.RAST.CDS.1798 and Burkholderia_cepacia_LO6__.RAST.CDS.3451

39. 1-tetradec-7-enoyl-sn-glycerol 3-phosphate O-acyltransferase (n-C14:1) (AGPAT141), EC 2.3.1.51
   1-tetradec-7-enoyl-sn-glycerol 3-phosphate + cis-tetradec-7-enoyl-[acyl-carrier protein] (n-C14:1) => acyl carrier protein + 1,2-ditetradec-7-enoyl-sn-glycerol 3-phosphate  (cytosol)
   Genes: Burkholderia_cepacia_LO6__.RAST.CDS.3720 or Burkholderia_cepacia_LO6__.RAST.CDS.3161

40. CDP-diacylglycerol synthetase (n-C14:1) (DASYN141), EC 2.7.7.41
   CTP + H+ + 1,2-ditetradec-7-enoyl-sn-glycerol 3-phosphate => CDP-1,2-ditetradec-7-enoylglycerol + Diphosphate  (cytosol)
   Genes: Burkholderia_cepacia_LO6__.RAST.CDS.3162 or Burkholderia_cepacia_LO6__.RAST.CDS.2394

41. Phosphatidylglycerol synthase (n-C14:1) (PGSA141), EC 2.7.8.5
   CDP-1,2-ditetradec-7-enoylglycerol + Glycerol 3-phosphate => CMP + H+ + Phosphatidylglycerophosphate (ditetradec-7-enoyl, n-C14:1)  (cytosol)
   Genes: Burkholderia_cepacia_LO6__.RAST.CDS.3159 or Burkholderia_cepacia_LO6__.RAST.CDS.3426 or Burkholderia_cepacia_LO6__.RAST.CDS.5430

42. phosphatidylglycerol phosphate phosphatase (n-C14:1) (PGPP141), EC 3.1.3.27
   H2O + Phosphatidylglycerophosphate (ditetradec-7-enoyl, n-C14:1) => Phosphatidylglycerol (ditetradec-7-enoyl, n-C14:1) + phosphate  (cytosol)
   Genes: Burkholderia_cepacia_LO6__.RAST.CDS.3954

43. Phosphatidylserine syntase (n-C14:1) (PSSA141), EC 2.7.8.8
   CDP-1,2-ditetradec-7-enoylglycerol + L-serine => CMP + H+ + phosphatidylserine (ditetradec-7-enoyl, n-C14:1)  (cytosol)
   Genes: Burkholderia_cepacia_LO6__.RAST.CDS.2146

44. Phosphatidylserine decarboxylase (n-C14:1) (PSD141), EC 4.1.1.65
   H+ + phosphatidylserine (ditetradec-7-enoyl, n-C14:1) => CO2 + phosphatidylethanolamine (ditetradec-7-enoyl, n-C14:1)  (cytosol)
   Genes: Burkholderia_cepacia_LO6__.RAST.CDS.654 or Burkholderia_cepacia_LO6__.RAST.CDS.2145

45. Lysophospholipase L1 (2-acylglycerophosphotidate, n-C14:1) (LPLIPAL1A141), EC 3.1.1.5
   1-tetradec-7-enoyl-sn-glycerol 3-phosphate + H2O => Glycerol 3-phosphate + H+ + tetradecenoate (n-C14:1)  (cytosol)
   Genes: Burkholderia_cepacia_LO6__.RAST.CDS.3517

46. glycerol-3-phosphate acyltransferase (C16:0) (G3PAT160), EC 2.3.1.15
   Glycerol 3-phosphate + Palmitoyl-ACP (n-C16:0ACP) => 1-hexadecanoyl-sn-glycerol 3-phosphate + acyl carrier protein  (cytosol)
   Genes: Burkholderia_cepacia_LO6__.RAST.CDS.3451 and Burkholderia_cepacia_LO6__.RAST.CDS.1798

47. palmitoyl-1-acylglycerol-3-phosphate O-acyltransferase (ACOAAGPAT160), EC 2.3.1.51
   1-hexadecanoyl-sn-glycerol 3-phosphate + Palmitoyl-CoA (n-C16:0CoA) => CoA + 1,2-dihexadecanoyl-sn-glycerol 3-phosphate  (cytosol)
   Genes: Burkholderia_cepacia_LO6__.RAST.CDS.3720 or Burkholderia_cepacia_LO6__.RAST.CDS.3161

48. CDP-diacylglycerol synthetase (n-C16:0) (DASYN160), EC 2.7.7.41
   CTP + H+ + 1,2-dihexadecanoyl-sn-glycerol 3-phosphate => CDP-1,2-dihexadecanoylglycerol + Diphosphate  (cytosol)
   Genes: Burkholderia_cepacia_LO6__.RAST.CDS.3162 or Burkholderia_cepacia_LO6__.RAST.CDS.2394

49. Phosphatidylglycerol synthase (n-C16:0) (PGSA160), EC 2.7.8.5
   CDP-1,2-dihexadecanoylglycerol + Glycerol 3-phosphate => CMP + H+ + Phosphatidylglycerophosphate (dihexadecanoyl, n-C16:0)  (cytosol)
   Genes: Burkholderia_cepacia_LO6__.RAST.CDS.3159 or Burkholderia_cepacia_LO6__.RAST.CDS.5430 or Burkholderia_cepacia_LO6__.RAST.CDS.3426

50. phosphatidylglycerol phosphate phosphatase (n-C16:0) (PGPP160), EC 3.1.3.27
   H2O + Phosphatidylglycerophosphate (dihexadecanoyl, n-C16:0) => Phosphatidylglycerol (dihexadecanoyl, n-C16:0) + phosphate  (cytosol)
   Genes: Burkholderia_cepacia_LO6__.RAST.CDS.3954

51. Phosphatidylserine syntase (n-C16:0) (PSSA160), EC 2.7.8.8
   CDP-1,2-dihexadecanoylglycerol + L-serine => CMP + H+ + phosphatidylserine (dihexadecanoyl, n-C16:0)  (cytosol)
   Genes: Burkholderia_cepacia_LO6__.RAST.CDS.2146

52. Phosphatidylserine decarboxylase (n-C16:0) (PSD160), EC 4.1.1.65
   H+ + phosphatidylserine (dihexadecanoyl, n-C16:0) => CO2 + phosphatidylethanolamine (dihexadecanoyl, n-C16:0)  (cytosol)
   Genes: Burkholderia_cepacia_LO6__.RAST.CDS.654 or Burkholderia_cepacia_LO6__.RAST.CDS.2145

53. 1-hexadecanoyl-sn-glycerol 3-phosphate O-acyltransferase (n-C16:0) (AGPAT160), EC 2.3.1.51
   1-hexadecanoyl-sn-glycerol 3-phosphate + Palmitoyl-ACP (n-C16:0ACP) => acyl carrier protein + 1,2-dihexadecanoyl-sn-glycerol 3-phosphate  (cytosol)
   Genes: Burkholderia_cepacia_LO6__.RAST.CDS.3161 or Burkholderia_cepacia_LO6__.RAST.CDS.3720

54. Lysophospholipase L1 (2-acylglycerophosphotidate, n-C16:0) (LPLIPAL1A160), EC 3.1.1.5
   1-hexadecanoyl-sn-glycerol 3-phosphate + H2O => Glycerol 3-phosphate + H+ + Hexadecanoate (n-C16:0)  (cytosol)
   Genes: Burkholderia_cepacia_LO6__.RAST.CDS.3517

55. glycerol-3-phosphate acyltransferase (C16:1) (G3PAT161), EC 2.3.1.15
   Glycerol 3-phosphate + cis-hexadec-9-enoyl-[acyl-carrier protein] (n-C16:1) => 1-hexadec-9-enoyl-sn-glycerol 3-phosphate + acyl carrier protein  (cytosol)
   Genes: Burkholderia_cepacia_LO6__.RAST.CDS.1798 and Burkholderia_cepacia_LO6__.RAST.CDS.3451

56. 1-hexadec-7-enoyl-sn-glycerol 3-phosphate O-acyltransferase (n-C16:1) (AGPAT161), EC 2.3.1.51
   1-hexadec-9-enoyl-sn-glycerol 3-phosphate + cis-hexadec-9-enoyl-[acyl-carrier protein] (n-C16:1) => acyl carrier protein + 1,2-dihexadec-9-enoyl-sn-glycerol 3-phosphate  (cytosol)
   Genes: Burkholderia_cepacia_LO6__.RAST.CDS.3720 or Burkholderia_cepacia_LO6__.RAST.CDS.3161

57. CDP-diacylglycerol synthetase (n-C16:1) (DASYN161), EC 2.7.7.41
   CTP + H+ + 1,2-dihexadec-9-enoyl-sn-glycerol 3-phosphate => CDP-1,2-dihexadec-9-enoylglycerol + Diphosphate  (cytosol)
   Genes: Burkholderia_cepacia_LO6__.RAST.CDS.2394 or Burkholderia_cepacia_LO6__.RAST.CDS.3162

58. Phosphatidylglycerol synthase (n-C16:1) (PGSA161), EC 2.7.8.5
   CDP-1,2-dihexadec-9-enoylglycerol + Glycerol 3-phosphate => CMP + H+ + Phosphatidylglycerophosphate (dihexadec-9-enoyl, n-C16:1)  (cytosol)
   Genes: Burkholderia_cepacia_LO6__.RAST.CDS.3159 or Burkholderia_cepacia_LO6__.RAST.CDS.5430 or Burkholderia_cepacia_LO6__.RAST.CDS.3426

59. phosphatidylglycerol phosphate phosphatase (n-C16:1) (PGPP161), EC 3.1.3.27
   H2O + Phosphatidylglycerophosphate (dihexadec-9-enoyl, n-C16:1) => Phosphatidylglycerol (dihexadec-9-enoyl, n-C16:1) + phosphate  (cytosol)
   Genes: Burkholderia_cepacia_LO6__.RAST.CDS.3954

60. Phosphatidylserine syntase (n-C16:1) (PSSA161), EC 2.7.8.8
   CDP-1,2-dihexadec-9-enoylglycerol + L-serine => CMP + H+ + phosphatidylserine (dihexadec-9-enoyl, n-C16:1)  (cytosol)
   Genes: Burkholderia_cepacia_LO6__.RAST.CDS.2146

61. Phosphatidylserine decarboxylase (n-C16:1) (PSD161), EC 4.1.1.65
   H+ + phosphatidylserine (dihexadec-9-enoyl, n-C16:1) => CO2 + phosphatidylethanolamine (dihexadec-9enoyl, n-C16:1)  (cytosol)
   Genes: Burkholderia_cepacia_LO6__.RAST.CDS.654 or Burkholderia_cepacia_LO6__.RAST.CDS.2145

62. Lysophospholipase L1 (2-acylglycerophosphotidate, n-C16:1) (LPLIPAL1A161), EC 3.1.1.5
   1-hexadec-9-enoyl-sn-glycerol 3-phosphate + H2O => Glycerol 3-phosphate + H+ + Hexadecenoate (n-C16:1)  (cytosol)
   Genes: Burkholderia_cepacia_LO6__.RAST.CDS.3517

63. glycerol-3-phosphate acyltransferase (C18:0) (G3PAT180), EC 2.3.1.15
   Glycerol 3-phosphate + Octadecanoyl-ACP (n-C18:0ACP) => 1-octadecanoyl-sn-glycerol 3-phosphate + acyl carrier protein  (cytosol)
   Genes: Burkholderia_cepacia_LO6__.RAST.CDS.3451 and Burkholderia_cepacia_LO6__.RAST.CDS.1798

64. stearoyl-1-acylglycerol-3-phosphate O-acyltransferase (ACOAAGPAT180), EC 2.3.1.51
   1-octadecanoyl-sn-glycerol 3-phosphate + Stearoyl-CoA (n-C18:0CoA) => CoA + 1,2-dioctadecanoyl-sn-glycerol 3-phosphate  (cytosol)
   Genes: Burkholderia_cepacia_LO6__.RAST.CDS.3720 or Burkholderia_cepacia_LO6__.RAST.CDS.3161

65. CDP-diacylglycerol synthetase (n-C18:0) (DASYN180), EC 2.7.7.41
   CTP + H+ + 1,2-dioctadecanoyl-sn-glycerol 3-phosphate => CDP-1,2-dioctadecanoylglycerol + Diphosphate  (cytosol)
   Genes: Burkholderia_cepacia_LO6__.RAST.CDS.3162 or Burkholderia_cepacia_LO6__.RAST.CDS.2394

66. Phosphatidylglycerol synthase (n-C18:0) (PGSA180), EC 2.7.8.5
   CDP-1,2-dioctadecanoylglycerol + Glycerol 3-phosphate => CMP + H+ + Phosphatidylglycerophosphate (dioctadecanoyl, n-C18:0)  (cytosol)
   Genes: Burkholderia_cepacia_LO6__.RAST.CDS.3159 or Burkholderia_cepacia_LO6__.RAST.CDS.3426 or Burkholderia_cepacia_LO6__.RAST.CDS.5430

67. phosphatidylglycerol phosphate phosphatase (n-C18:0) (PGPP180), EC 3.1.3.27
   H2O + Phosphatidylglycerophosphate (dioctadecanoyl, n-C18:0) => Phosphatidylglycerol (dioctadecanoyl, n-C18:0) + phosphate  (cytosol)
   Genes: Burkholderia_cepacia_LO6__.RAST.CDS.3954

68. Phosphatidylserine syntase (n-C18:0) (PSSA180), EC 2.7.8.8
   CDP-1,2-dioctadecanoylglycerol + L-serine => CMP + H+ + phosphatidylserine (dioctadecanoyl, n-C18:0)  (cytosol)
   Genes: Burkholderia_cepacia_LO6__.RAST.CDS.2146

69. Phosphatidylserine decarboxylase (n-C18:0) (PSD180), EC 4.1.1.65
   H+ + phosphatidylserine (dioctadecanoyl, n-C18:0) => CO2 + phosphatidylethanolamine (dioctadecanoyl, n-C18:0)  (cytosol)
   Genes: Burkholderia_cepacia_LO6__.RAST.CDS.2145 or Burkholderia_cepacia_LO6__.RAST.CDS.654

70. 1-octadecanoyl-sn-glycerol 3-phosphate O-acyltransferase (n-C18:0) (AGPAT180), EC 2.3.1.51
   1-octadecanoyl-sn-glycerol 3-phosphate + Octadecanoyl-ACP (n-C18:0ACP) => acyl carrier protein + 1,2-dioctadecanoyl-sn-glycerol 3-phosphate  (cytosol)
   Genes: Burkholderia_cepacia_LO6__.RAST.CDS.3161 or Burkholderia_cepacia_LO6__.RAST.CDS.3720

71. Lysophospholipase L1 (2-acylglycerophosphotidate, n-C18:0) (LPLIPAL1A180), EC 3.1.1.5
   1-octadecanoyl-sn-glycerol 3-phosphate + H2O => Glycerol 3-phosphate + H+ + octadecanoate (n-C18:0)  (cytosol)
   Genes: Burkholderia_cepacia_LO6__.RAST.CDS.3517

72. glycerol-3-phosphate acyltransferase (C18:1) (G3PAT181), EC 2.3.1.15
   Glycerol 3-phosphate + cis-octadec-11-enoyl-[acyl-carrier protein] (n-C18:1) => 1-octadec-11-enoyl-sn-glycerol 3-phosphate + acyl carrier protein  (cytosol)
   Genes: Burkholderia_cepacia_LO6__.RAST.CDS.3451 and Burkholderia_cepacia_LO6__.RAST.CDS.1798

73. 1-octadec-7-enoyl-sn-glycerol 3-phosphate O-acyltransferase (n-C18:1) (AGPAT181), EC 2.3.1.51
   1-octadec-11-enoyl-sn-glycerol 3-phosphate + cis-octadec-11-enoyl-[acyl-carrier protein] (n-C18:1) => acyl carrier protein + 1,2-dioctadec-11-enoyl-sn-glycerol 3-phosphate  (cytosol)
   Genes: Burkholderia_cepacia_LO6__.RAST.CDS.3720 or Burkholderia_cepacia_LO6__.RAST.CDS.3161

74. CDP-diacylglycerol synthetase (n-C18:1) (DASYN181), EC 2.7.7.41
   CTP + H+ + 1,2-dioctadec-11-enoyl-sn-glycerol 3-phosphate => CDP-1,2-dioctadec-11-enoylglycerol + Diphosphate  (cytosol)
   Genes: Burkholderia_cepacia_LO6__.RAST.CDS.3162 or Burkholderia_cepacia_LO6__.RAST.CDS.2394

75. Phosphatidylglycerol synthase (n-C18:1) (PGSA181), EC 2.7.8.5
   CDP-1,2-dioctadec-11-enoylglycerol + Glycerol 3-phosphate => CMP + H+ + Phosphatidylglycerophosphate (dioctadec-11-enoyl, n-C18:1)  (cytosol)
   Genes: Burkholderia_cepacia_LO6__.RAST.CDS.3426 or Burkholderia_cepacia_LO6__.RAST.CDS.5430 or Burkholderia_cepacia_LO6__.RAST.CDS.3159

76. phosphatidylglycerol phosphate phosphatase (n-C18:1) (PGPP181), EC 3.1.3.27
   H2O + Phosphatidylglycerophosphate (dioctadec-11-enoyl, n-C18:1) => Phosphatidylglycerol (dioctadec-11-enoyl, n-C18:1) + phosphate  (cytosol)
   Genes: Burkholderia_cepacia_LO6__.RAST.CDS.3954

77. Phosphatidylserine syntase (n-C18:1) (PSSA181), EC 2.7.8.8
   CDP-1,2-dioctadec-11-enoylglycerol + L-serine => CMP + H+ + phosphatidylserine (dioctadec-11-enoyl, n-C18:1)  (cytosol)
   Genes: Burkholderia_cepacia_LO6__.RAST.CDS.2146

78. Phosphatidylserine decarboxylase (n-C18:1) (PSD181), EC 4.1.1.65
   H+ + phosphatidylserine (dioctadec-11-enoyl, n-C18:1) => CO2 + phosphatidylethanolamine (dioctadec-11-enoyl, n-C18:1)  (cytosol)
   Genes: Burkholderia_cepacia_LO6__.RAST.CDS.2145 or Burkholderia_cepacia_LO6__.RAST.CDS.654

79. Lysophospholipase L1 (2-acylglycerophosphotidate, n-C18:1) (LPLIPAL1A181), EC 3.1.1.5
   1-octadec-11-enoyl-sn-glycerol 3-phosphate + H2O => Glycerol 3-phosphate + H+ + octadecenoate (n-C18:1)  (cytosol)
   Genes: Burkholderia_cepacia_LO6__.RAST.CDS.3517

80. anteisopentadecanoyl-glycerol-3-phosphate O-acyltransferase (G3PATAI15), EC 2.3.1.15
   fa4coa,Anteiso-C15:0 CoA Anteisopentadecanoyl-CoA + Glycerol 3-phosphate + H+ => 1-anteisopentadecanoyl-sn-glycerol 3-phosphate (12-methyl-tetradecanoyl, anteiso-C15) + CoA  (cytosol)
   Genes: Burkholderia_cepacia_LO6__.RAST.CDS.3451 and Burkholderia_cepacia_LO6__.RAST.CDS.1798

81. anteisopentadecanoyl-1-acylglycerol-3-phosphate O-acyltransferase (ACOAAGPATAI15), EC 2.3.1.51
   1-anteisopentadecanoyl-sn-glycerol 3-phosphate (12-methyl-tetradecanoyl, anteiso-C15) + fa4coa,Anteiso-C15:0 CoA Anteisopentadecanoyl-CoA => CoA + H+ + 1,2-dianteisopentadecanoyl-sn-glycerol 3-phosphate (12-methyl-tetradecanoyl, anteiso-C15)  (cytosol)
   Genes: Burkholderia_cepacia_LO6__.RAST.CDS.3161 or Burkholderia_cepacia_LO6__.RAST.CDS.3720

82. anteisopentadecanoyl-phosphatidate cytidylyltransferase (DASYNAI15), EC 2.7.7.41
   CTP + H+ + 1,2-dianteisopentadecanoyl-sn-glycerol 3-phosphate (12-methyl-tetradecanoyl, anteiso-C15) => CDP-1,2-dianteisopentadecanoylglycerol (12-methyl-tetradecanoyl, anteiso-C15) + Diphosphate  (cytosol)
   Genes: Burkholderia_cepacia_LO6__.RAST.CDS.2394 or Burkholderia_cepacia_LO6__.RAST.CDS.3162

83. anteisopentadecanoyl-CDPdiacylglycerolsn-glycerol-3-phosphate 3-phosphatidyltransferase (PGSAAI15), EC 2.7.8.5
   CDP-1,2-dianteisopentadecanoylglycerol (12-methyl-tetradecanoyl, anteiso-C15) + Glycerol 3-phosphate => CMP + H+ + Phosphatidylglycerophosphate (12-methyl-tetradecanoyl, anteiso-C15)  (cytosol)
   Genes: Burkholderia_cepacia_LO6__.RAST.CDS.5430 or Burkholderia_cepacia_LO6__.RAST.CDS.3426 or Burkholderia_cepacia_LO6__.RAST.CDS.3159

84. anteisopentadecanoyl-Phosphatidylglycerophosphate phosphohydrolase (PGPPAI15), EC 3.1.3.27
   H2O + Phosphatidylglycerophosphate (12-methyl-tetradecanoyl, anteiso-C15) => Phosphatidylglycerol (12-methyl-tetradecanoyl, anteiso-C15) + phosphate  (cytosol)
   Genes: Burkholderia_cepacia_LO6__.RAST.CDS.3954

85. anteisopentadecanoyl-CDPdiacylglycerol-serine O-phosphatidyltransferase (PSSAAI15), EC 2.7.8.8
   CDP-1,2-dianteisopentadecanoylglycerol (12-methyl-tetradecanoyl, anteiso-C15) + L-serine => CMP + H+ + Phosphatidylserine (12-methyl-tetradecanoyl, anteiso-C15)  (cytosol)
   Genes: Burkholderia_cepacia_LO6__.RAST.CDS.2146

86. anteisopentadecanoyl-phosphatidylserine decarboxylase (PSDAI15), EC 4.1.1.65
   H+ + Phosphatidylserine (12-methyl-tetradecanoyl, anteiso-C15) => CO2 + Phosphatidylethanolamine (12-methyl-tetradecanoyl, anteiso-C15)  (cytosol)
   Genes: Burkholderia_cepacia_LO6__.RAST.CDS.654 or Burkholderia_cepacia_LO6__.RAST.CDS.2145

87. anteisoheptadecanoyl-glycerol-3-phosphate O-acyltransferase (G3PATAI17), EC 2.3.1.15
   fa12coa,Anteiso-C17:0 CoA Anteisoheptadecanoyl-CoA + Glycerol 3-phosphate => 1-anteisoheptadecanoyl-sn-glycerol 3-phosphate (14-methyl-hexadecanoyl, anteiso-C17) + CoA  (cytosol)
   Genes: Burkholderia_cepacia_LO6__.RAST.CDS.3451 and Burkholderia_cepacia_LO6__.RAST.CDS.1798

88. anteisoheptadecanoyl-1-acylglycerol-3-phosphate O-acyltransferase (ACOAAGPATAI17), EC 2.3.1.51
   1-anteisoheptadecanoyl-sn-glycerol 3-phosphate (14-methyl-hexadecanoyl, anteiso-C17) + fa12coa,Anteiso-C17:0 CoA Anteisoheptadecanoyl-CoA => CoA + 1,2-dianteisoheptadecanoyl-sn-glycerol 3-phosphate (14-methyl-hexadecanoyl, anteiso-C17)  (cytosol)
   Genes: Burkholderia_cepacia_LO6__.RAST.CDS.3720 or Burkholderia_cepacia_LO6__.RAST.CDS.3161

89. anteisoheptadecanoyl-phosphatidate cytidylyltransferase (DASYNAI17), EC 2.7.7.41
   CTP + H+ + 1,2-dianteisoheptadecanoyl-sn-glycerol 3-phosphate (14-methyl-hexadecanoyl, anteiso-C17) => CDP-1,2-dianteisoheptadecanoylglycerol (14-methyl-hexadecanoyl, anteiso-C17) + Diphosphate  (cytosol)
   Genes: Burkholderia_cepacia_LO6__.RAST.CDS.2394 or Burkholderia_cepacia_LO6__.RAST.CDS.3162